Organism: Corynebacterium timonense. Proteins placed by automatic annotation (unreviewed entries).

Sub-pathway: D-ribose 5-phosphate from beta-D-ribopyranose
Step 2 of 2: ribokinase (EC 2.7.1.15). Genes: rbsK (SAMN04488539_2302, A0A1H1UQ07)
  D-ribose + ATP = D-ribose 5-phosphate + ADP + H(+) [RHEA:13697]

Pathway: D-ribose degradation (carbohydrate metabolism) in Corynebacterium timonense.
